tRNA modification in Pseudobdellovibrio exovorus JSS

Genome GCF_000348725.1 (Bdellovibrionota); 40 of 67 orthologous groups present.

- DusA, tRNA-dihydrouridine synthase (COG0042; EC 1.3.1.91): A11Q_RS08175 (WP_235044591.1, 317 aa), A11Q_RS08185 (WP_015470337.1, 352 aa), A11Q_RS11750 (WP_015471041.1, 347 aa)
- MiaA, tRNA A37 N6-isopentenylltransferase MiaA (COG0324; EC 2.5.1.75): A11Q_RS07725 (WP_015470246.1, 312 aa)
- MiaB, tRNA A37 methylthiotransferase MiaB (COG0621; EC 2.8.4.3): A11Q_RS06460 (WP_015469991.1, 465 aa), A11Q_RS06855 (WP_015470069.1, 465 aa), A11Q_RS12720 (WP_015471232.1, 456 aa)
- TsaB, tRNA A37 threonylcarbamoyladenosine modification protein TsaB (COG1214): A11Q_RS00630 (WP_015468838.1, 237 aa)
- TsaC, tRNA A37 threonylcarbamoyladenosine synthetase subunit TsaC/SUA5/YrdC (COG0009; EC 2.7.7.87): A11Q_RS10960 (WP_015470883.1, 339 aa)
- TsaD, tRNA A37 threonylcarbamoyltransferase TsaD (COG0533; EC 2.3.1.234): A11Q_RS10410 (WP_015470772.1, 349 aa)
- TsaE, tRNA A37 threonylcarbamoyladenosine biosynthesis protein TsaE (COG0802): A11Q_RS13520 (WP_015470074.1, 147 aa)
- TcdA, tRNA A37 threonylcarbamoyladenosine dehydratase (COG1179): A11Q_RS05095 (WP_015469721.1, 304 aa)
- TrmB, tRNA G46 N7-methylase TrmB (COG0220; EC 2.1.1.33): A11Q_RS11215 (WP_015470935.1, 236 aa)
- TrmD, tRNA G37 N-methylase TrmD (COG0336; EC 2.1.1.228): A11Q_RS06315 (WP_015469963.1, 242 aa)
- MnmA, tRNA U34 2-thiouridine synthase MnmA/TrmU, contains the PP-loop ATPase domain (COG0482; EC 2.8.1.13): A11Q_RS06860 (WP_015470070.1, 370 aa)
- MnmC, tRNA U34 5-methylaminomethyl-2-thiouridine-forming methyltransferase MnmC (COG4121; EC 2.1.1.61): A11Q_RS06695 (WP_015470037.1, 251 aa)
- MnmE, tRNA U34 5-carboxymethylaminomethyl modifying GTPase MnmE/TrmE (COG0486): A11Q_RS13175 (WP_015471324.1, 474 aa)
- MnmG, tRNA U34 5-carboxymethylaminomethyl modifying enzyme MnmG/GidA (COG0445): A11Q_RS13170 (WP_015471323.1, 630 aa)
- PcnB, tRNA nucleotidyltransferase/poly(A) polymerase (COG0617; EC 2.7.7.72): A11Q_RS13320 (WP_015469201.1, 410 aa), A11Q_RS13440 (WP_015469784.1, 398 aa)
- QueA, S-adenosylmethionine:tRNA-ribosyltransferase-isomerase (queuine synthetase) (COG0809; EC 2.4.99.17): A11Q_RS07145 (WP_015470130.1, 335 aa)
- QueC, 7-cyano-7-deazaguanine synthase (queuosine biosynthesis) (COG0603; EC 6.3.4.20): A11Q_RS00500 (WP_015468811.1, 197 aa), A11Q_RS07115 (WP_015470124.1, 228 aa)
- QueD, 6-pyruvoyl-tetrahydropterin synthase (COG0720; EC 4.1.2.50): A11Q_RS05525 (WP_015469808.1, 119 aa), A11Q_RS05530 (WP_015469809.1, 163 aa)
- QueE, 7-carboxy-7-deazaguanine synthase NrdG/QueE (COG0602; EC:4.3.99.3): A11Q_RS00250 (WP_015468761.1, 216 aa)
- QueFC, NADPH-dependent 7-cyano-7-deazaguanine reductase QueF, C-terminal domain (COG0780; EC 1.7.1.13): A11Q_RS10170 (WP_015470724.1, 179 aa)
- QueG, Epoxyqueuosine reductase QueG (queuosine biosynthesis) (COG1600; EC 1.17.99.6): A11Q_RS05400 (WP_015469783.1, 370 aa)
- SpoU, tRNA G18 (ribose-2'-O)-methylase SpoU (COG0566; EC 2.1.1.34): A11Q_RS07285 (WP_015470156.1, 259 aa), A11Q_RS07495 (WP_015470199.1, 262 aa), A11Q_RS08475 (WP_015470394.1, 233 aa), A11Q_RS09715 (WP_015470633.1, 280 aa)
- TadA, tRNA(Arg) A34 adenosine deaminase TadA (COG0590; EC 3.5.4.33): A11Q_RS02060 (WP_015469124.1, 181 aa)
- RluF, tRNA(Tyr)-35 pseudouridylate synthase RluF (COG1187): A11Q_RS06750 (WP_015470048.1, 254 aa), A11Q_RS10320 (WP_015470754.1, 299 aa)
- Tgt, Queuine/archaeosine tRNA-ribosyltransferase (COG0343; EC 2.4.2.29): A11Q_RS07140 (WP_015470129.1, 380 aa)
- TilS, tRNA(Ile)-lysidine synthase TilS/MesJ or tRNA-C32 2-thiocytidine synthase TtcA (COG0037; EC 6.3.4.19;EC 2.8.1.-): A11Q_RS06540 (WP_015470006.1, 260 aa), A11Q_RS06905 (WP_015470080.1, 322 aa)
- Trm4, tRNA-C34 or C48 C5-methylase Trm4/Trm9 (COG0144; EC:2.1.1.229;EC 2.1.1.-): A11Q_RS04100 (WP_015469522.1, 309 aa), A11Q_RS04285 (WP_015469560.1, 401 aa), A11Q_RS05975 (WP_015469894.1, 398 aa)
- Trm7, tRNA-C32/G34 (ribose-2'-O)-methylase Trm7 (COG0293; EC 2.1.1.205): A11Q_RS07865 (WP_015470273.1, 204 aa)
- TrmA, tRNA/tmRNA/rRNA uracil-C5-methylase, TrmA/RlmC/RlmD family (COG2265; EC 2.1.1.35;EC 2.1.1.189;EC 2.1.1.190): A11Q_RS06570 (WP_015470012.1, 391 aa), A11Q_RS12660 (WP_051056772.1, 378 aa)
- TrmFO, Folate-dependent tRNA-U54 methylase TrmFO/GidA (COG1206; EC 2.1.1.74): A11Q_RS10865 (WP_015470863.1, 440 aa)
- TrmJ, tRNA-C32,U32 (ribose-2'-O)-methylase TrmJ or a related methyltransferase (COG0565; EC 2.1.1.200): A11Q_RS11315 (WP_015470954.1, 278 aa)
- CmoM, tRNA-U34 5-carboxymethoxyuridine methylase CmoM (COG2227; EC:2.1.1.-): A11Q_RS08035 (WP_015470307.1, 213 aa), A11Q_RS11460 (WP_015470983.1, 346 aa), A11Q_RS12815 (WP_015471251.1, 224 aa)
- TapT, tRNA-U47 aminocarboxypropyltransferase TapT (COG1187; EC:2.5.1.25): A11Q_RS06750 (WP_015470048.1, 254 aa), A11Q_RS10320 (WP_015470754.1, 299 aa)
- TrmL, tRNA(Leu) C34 or U34 (ribose-2'-O)-methylase TrmL, contains SPOUT domain (COG0219; EC 2.1.1.207): A11Q_RS02205 (WP_235044630.1, 161 aa)
- TrmN6, tRNA1(Val) A37 N6-methylase TrmN6 (COG4123; EC 2.1.1.223): A11Q_RS06195 (WP_015469939.1, 226 aa)
- TrmO, tRNA (Thr-GGU) A37 N6-methylase (COG1720; EC 2.1.1.-): A11Q_RS02585 (WP_015469228.1, 238 aa), A11Q_RS07290 (WP_015470157.1, 252 aa)
- TrmR, tRNA 5-hydroxyU34 O-methylase TrmR/YrrM (COG4122; EC 2.1.1.-): A11Q_RS11175 (WP_015470927.1, 218 aa)
- Trm14, tRNA-G6 N2-methylase Trm14 (COG0116; EC 2.1.1.256): A11Q_RS03930 (WP_015469488.1, 393 aa), A11Q_RS05065 (WP_015469715.1, 384 aa)
- TruA, tRNA-U38,U39,U40 pseudouridine synthase TruA (COG0101; EC 5.4.99.12): A11Q_RS02720 (WP_015469255.1, 261 aa)
- TruB, tRNA-U55 pseudouridine synthase TruB (COG0130; EC 5.4.99.25): A11Q_RS07775 (WP_015470256.1, 295 aa)
Not found in this genome: MiaE (COG4445), Bud32 (COG3642), Pcc1 (COG2892), Trm11 (COG1041), CCA1 (COG1746), Cgi121 (COG1617), Gcd14 (COG2519), Pus10 (COG1258), SEN2 (COG1676), SelU (COG2603), Tan1 (COG1818), Thg1 (COG4021), TiaS (COG1571), TmcA (COG1444), TmcAL (COG1323), Trl1 (COG5324), Trm5 (COG2520), Dcm (COG0270), CmoB (COG0500), TrmK (COG2384), TrmY (COG1901), Trm1 (COG1867), Trm10 (COG2419), TruD (COG0585), Tyw1 (COG0731), Tyw3 (COG1590),  (COG2117)
